D-alanine biosynthesis in Hymenobacter elongatus

Class: Amino-acid biosynthesis. Proteins placed by automatic annotation (unreviewed entries).

Sub-pathway: D-alanine from L-alanine
Step 1 of 1: alanine racemase (EC 5.1.1.1). Genes: E5J99_07890 (A0A4Z0PLY1)
  L-alanine = D-alanine [RHEA:20249]
